One subsystem of EMBL GEMs Actinoplanes friuliensis DSM 7358, a genome-scale metabolic model of Actinoplanes friuliensis DSM 7358: 10 reactions and 17 genes.
The model file names no subsystems; reactions are grouped by the subsystem or pathway that their identifiers have in BiGG, VMH, KEGG or MetaCyc, so a group may be only a fragment of its pathway.

1. D-serine dehydrogenase
   NADP+ + D-Serine <=> 2-Aminomalonate semialdehyde + H+ + NADPH  (cytosol)
   Genes: WP_023562650.1

2. L-serine dehydrogenase, EC 1.1.1.276
   NADP+ + L-Serine <=> 2-Aminomalonate semialdehyde + H+ + NADPH  (cytosol)
   Genes: WP_023361053.1 or WP_023562650.1

3. Glycerate kinase, EC 2.7.1.31
   ATP + (R)-Glycerate => D-Glycerate 2-phosphate + ADP + H+  (cytosol)
   Genes: WP_041841963.1

4. Phosphoglycerate dehydrogenase, EC 1.1.1.95
   3-Phospho-D-glycerate + NAD+ => 3-Phosphohydroxypyruvate + H+ + NADH  (cytosol)
   Genes: WP_023359253.1 or WP_023360884.1 or WP_023362519.1 or WP_023561964.1 or WP_041843010.1

5. Phosphoserine transaminase, EC 2.6.1.52
   3-Phosphohydroxypyruvate + L-Glutamate => 2-Oxoglutarate + O-Phospho-L-serine  (cytosol)
   Genes: WP_023357671.1

6. Phosphoserine phosphatase (L-serine), EC 3.1.3.3
   H2O + O-Phospho-L-serine => Phosphate + L-Serine  (cytosol)
   Genes: WP_023357598.1 or WP_023562854.1

7. Glycine hydroxymethyltransferase, reversible, EC 2.1.2.1
   L-Serine + 5,6,7,8-Tetrahydrofolate <=> Glycine + H2O + 5,10-Methylenetetrahydrofolate  (cytosol)
   Genes: WP_023357870.1 or WP_041841430.1

8. Glycine C-acetyltransferase, EC 2.3.1.37
   Acetyl-CoA + Glycine <=> L-2-Amino-3-oxobutanoate + CoA  (cytosol)
   Genes: WP_023361867.1

9. L-serine deaminase, EC 4.3.1.19
   L-Serine => Ammonium + Pyruvate  (cytosol)
   Genes: WP_023358923.1

10. L-threonine dehydrogenase, EC 1.1.1.103
   NAD+ + L-Threonine => L-2-Amino-3-oxobutanoate + H+ + NADH  (cytosol)
   Genes: WP_023357808.1 or WP_084298455.1

Genes: WP_023562650.1, WP_023357870.1, WP_041841430.1, WP_023361867.1, WP_041841963.1, WP_023361053.1, WP_023359253.1, WP_023360884.1, WP_023362519.1, WP_023561964.1, WP_041843010.1, WP_023357671.1, WP_023357598.1, WP_023562854.1, WP_023358923.1, WP_023357808.1, WP_084298455.1

Subsystem: Glycine and Serine Metabolism